Organism: Pleionea mediterranea. Proteins placed by automatic annotation (unreviewed entries).

Other members. Genes: efp (C8D97_105223, A0A316GBM4)

Pathway: polypeptide chain elongation (protein biosynthesis) in Pleionea mediterranea.
